Organism: Zeaxanthinibacter enoshimensis. Proteins placed by automatic annotation (unreviewed entries).

Sub-pathway: L-glutamate 5-semialdehyde from L-glutamate
Step 1 of 2: glutamate 5-kinase (EC 2.7.2.11). Genes: proB (CLV82_1953, A0A4R6TKQ4)
  L-glutamate + ATP = L-glutamyl 5-phosphate + ADP [RHEA:14877]
Step 2 of 2: glutamate-5-semialdehyde dehydrogenase (EC 1.2.1.41). Genes: proA (CLV82_1952, A0A4R6TK51)
  L-glutamate 5-semialdehyde + phosphate + NADP(+) = L-glutamyl 5-phosphate + NADPH + H(+) [RHEA:19541]

Sub-pathway: L-proline from L-glutamate 5-semialdehyde
Step 1 of 1: pyrroline-5-carboxylate reductase (EC 1.5.1.2). Genes: proC (CLV82_1954, A0A4R6TMZ0), proC (CLV82_1125, A0A4R6TSI6)
  L-proline + NADP(+) = (S)-1-pyrroline-5-carboxylate + NADPH + 2 H(+) [RHEA:14109]
  L-proline + NAD(+) = (S)-1-pyrroline-5-carboxylate + NADH + 2 H(+) [RHEA:14105]

Not placed at a step:
Other members. Genes: CLV82_2369 (A0A4R6TT46)

Pathway: L-proline biosynthesis (amino-acid biosynthesis) in Zeaxanthinibacter enoshimensis.
